MapMan bin: Carbohydrate metabolism > sucrose metabolism
Species: Trifolium pratense
Database: MapMan bin assignment (PLAZA 5.0)
Identifier: 3.1
Parent bin: Carbohydrate metabolism
Child terms with annotated genes: Carbohydrate metabolism > sucrose metabolism > triose-phosphate translocation (2); Carbohydrate metabolism > sucrose metabolism > biosynthesis (22); Carbohydrate metabolism > sucrose metabolism > translocation (1); Carbohydrate metabolism > sucrose metabolism > degradation (35); Carbohydrate metabolism > sucrose metabolism > regulation of sucrose/starch partitioning (2)

Carbohydrate metabolism > sucrose metabolism > triose-phosphate translocation (2):
TPR.G19915, TPR.G24451

Carbohydrate metabolism > sucrose metabolism > biosynthesis (22):
- TPR.G22042
- TPR.G38482
- TPR.G34260
- TPR.G19122
- TPR.G19745
- TPR.G10253
- TPR.G18898
- TPR.G39751
- TPR.G40600
- TPR.G22973
- TPR.G39750
- TPR.G16776
- TPR.G5665
- TPR.G36681
- TPR.G200
- TPR.G12608
- TPR.G393
- TPR.G32691
- TPR.G7628
- TPR.G23949
- TPR.G21235
- TPR.G32590

Carbohydrate metabolism > sucrose metabolism > translocation (1):
TPR.G33255

Carbohydrate metabolism > sucrose metabolism > degradation (35):
TPR.G34216, TPR.G22427, TPR.G38494, TPR.G37960, TPR.G23495, TPR.G33537, TPR.G35438, TPR.G19286, TPR.G1818, TPR.G18854, TPR.G2200, TPR.G14777, TPR.G17389, TPR.G23330, TPR.G3488, TPR.G9617, TPR.G1769, TPR.G24086, TPR.G31745, TPR.G26699, TPR.G12616, TPR.G24066, TPR.G12596, TPR.G33509, TPR.G32162,
TPR.G13126, TPR.G26397, TPR.G25900, TPR.G40352, TPR.G2599, TPR.G1616, TPR.G16619, TPR.G5358, TPR.G33962, TPR.G12998

Carbohydrate metabolism > sucrose metabolism > regulation of sucrose/starch partitioning (2):
TPR.G5069 TPR.G32920
